Carbohydrate-active enzymes of one genome, by CAZy family (locus or protein name [GenBank protein]).
Glycoside Hydrolases (GH) in 31 proteins; GlycosylTransferases (GT) in 50 proteins; Carbohydrate Esterases (CE) in 7 proteins; Carbohydrate-Binding Modules (CBM) in 4 proteins

GH3 (2): OED52_06425 [UYP20174.1]; OED52_18090 [UYP18539.1]
GH13 (5): OED52_12070 (TreZ) [UYP17442.1]; OED52_12040 (TreY) [UYP17436.1]; OED52_07510 [UYP20365.1]; OED52_07850 [UYP20423.1]; OED52_03620 (TreS) [UYP20914.1]
GH15 (2): OED52_12920 [UYP17590.1]; OED52_02200 (OtsB) [UYP19408.1]
GH16 (1): OED52_05200 [UYP19954.1]
GH25 (1): OED52_13560 [UYP17698.1]
GH43 (1): OED52_05335 [UYP19976.1]
GH57 (1): OED52_13275 [UYP21046.1]
GH63 (1): OED52_20505 [UYP18981.1]
GH65 (1): OED52_10710 [UYP17206.1]
GH76 (1): OED52_17260 [UYP18388.1]
GH77 (1): OED52_07060 (MalQ) [UYP20286.1]
GH178 (1): OED52_03390 [UYP20911.1]
GH183 (1): OED52_01630 [UYP19307.1]
GHnc (8): OED52_05635 [UYP20031.1]; OED52_03775 [UYP19692.1]; OED52_05860 [UYP20068.1]; OED52_18765 [UYP18654.1]; OED52_04700 [UYP19863.1]; OED52_05865 [UYP20069.1]; OED52_05035 [UYP19922.1]; OED52_04900 [UYP20928.1]
GT1 (2): OED52_08835 [UYP20604.1]; OED52_06230 (fragment) [UYP20137.1]
GT2 (15): OED52_05215 [UYP19957.1]; OED52_05145 [UYP19943.1]; OED52_04030 [UYP19736.1]; OED52_04065 [UYP19743.1]; OED52_15375 (MftF) [UYP18038.1]; OED52_04040 [UYP19738.1]; OED52_01040 [UYP19208.1]; OED52_10930 [UYP17246.1]; OED52_05140 [UYP19942.1]; OED52_00885 [UYP21148.1]; OED52_12260 [UYP21028.1]; OED52_04035 [UYP19737.1]; OED52_14335 [UYP17844.1]; OED52_05190 [UYP19952.1]; OED52_01000 [UYP19200.1]
GT4 (9): OED52_16075 (MshA) [UYP18165.1]; OED52_09305 [UYP20685.1]; OED52_13280 [UYP17652.1]; OED52_05815 (GlgA) [UYP20060.1]; OED52_17045 [UYP18347.1]; OED52_12340 [UYP17489.1]; OED52_16320 [UYP21083.1]; OED52_18135 [UYP18546.1]; OED52_03380 [UYP19620.1]
GT14 (1): OED52_05155 [UYP19945.1]
GT20 (2): OED52_16300 [UYP21082.1]; OED52_02780 [UYP19511.1]
GT28 (1): OED52_12180 (MurG) [UYP17461.1]
GT35 (1): OED52_07515 (GlgP) [UYP20366.1]
GT39 (1): OED52_04630 [UYP19849.1]
GT51 (3): OED52_20380 [UYP18956.1]; OED52_01715 [UYP19322.1]; OED52_20335 [UYP18947.1]
GT53 (2): OED52_00945 [UYP19191.1]; OED52_00940 [UYP19190.1]
GT81 (1): OED52_05790 [UYP20055.1]
GT83 (1): OED52_01005 [UYP19201.1]
GT85 (1): OED52_00960 [UYP21151.1]
GT87 (4): OED52_09685 [UYP20757.1]; OED52_19670 [UYP18822.1]; OED52_05655 (fragment) [UYP20033.1]; OED52_00225 [UYP19064.1]
GT89 (1): OED52_00900 (fragment) [UYP21150.1]
GT119 (3): OED52_12185 (FtsW) [UYP21027.1]; OED52_00185 [UYP19057.1]; OED52_06690 [UYP20955.1]
GTnc (2): OED52_17050 (fragment) [UYP18348.1]; OED52_17055 [UYP18349.1]
CE1 (4): OED52_00910 [UYP19184.1]; OED52_00905 [UYP19183.1]; OED52_14360 [UYP21062.1]; OED52_03560 [UYP19653.1]
CE4 (1): OED52_17075 [UYP18353.1]
CE14 (2): OED52_05050 (McA) [UYP19925.1]; OED52_05685 (MshB) [UYP20940.1]
CBM13+GHnc (1): OED52_05230 [UYP19959.1]
CBM48+GH13 (3): OED52_07505 (GlgB) [UYP20961.1]; OED52_12035 (GlgX) [UYP17435.1]; OED52_13330 (GlgX) [UYP17661.1]

The entry described above is Rhodococcus sacchari Z13.